Protoheme biosynthesis in Sphingobium algorifonticola

Class: Porphyrin-containing compound metabolism. Proteins placed by automatic annotation (unreviewed entries).

Sub-pathway: protoheme from protoporphyrin-IX
Step 1 of 1: protoporphyrin ferrochelatase (EC 4.98.1.1); coproporphyrin ferrochelatase (EC 4.99.1.9). Genes: hemH (ENE74_03490, A0A437JDI1)
  heme b + 2 H(+) = protoporphyrin IX + Fe(2+) [RHEA:22584]
  Fe-coproporphyrin III + 2 H(+) = coproporphyrin III + Fe(2+) [RHEA:49572]
